Organism: Saccharopolyspora hirsuta. Proteins placed by automatic annotation (unreviewed entries).

Other members. Genes: lspA (F1721_20545, A0A5M7BVC2)

Pathway: lipoprotein biosynthesis (signal peptide cleavage) (protein modification) in Saccharopolyspora hirsuta.
